Mureine biosynthesis in Mariprofundus aestuarium CP-5

Genome GCF_002795805.1 (Other_Proteobacteria); 11 of 11 orthologous groups present.

- MurA, UDP-N-acetylglucosamine enolpyruvyl transferase (COG0766; EC 2.5.1.7): Ga0123461_RS10215 (WP_100278241.1, 431 aa)
- MurB, UDP-N-acetylmuramate dehydrogenase (COG0812; 1.3.1.98): Ga0123461_RS02080 (WP_232710295.1, 320 aa)
- MurC, UDP-N-acetylmuramate-alanine ligase (COG0773; EC 6.3.2.8): Ga0123461_RS02075 (WP_100276820.1, 457 aa), Ga0123461_RS02130 (WP_100276827.1, 465 aa)
- MurD, UDP-N-acetylmuramoylalanine-D-glutamate ligase (COG0771; EC 6.3.2.9): Ga0123461_RS02060 (WP_232710293.1, 447 aa)
- MurE, UDP-N-acetylmuramyl tripeptide synthase (COG0769; EC 6.3.2.13): Ga0123461_RS02045 (WP_100276814.1, 512 aa)
- MurF, UDP-N-acetylmuramyl pentapeptide synthase (COG0770; EC 6.3.2.10): Ga0123461_RS02050 (WP_100276815.1, 457 aa)
- Rfe, UDP-N-acetylmuramyl pentapeptide phosphotransferase/UDP-N-acetylglucosamine-1-phosphate transferase (COG0472; EC 2.7.8.13): Ga0123461_RS02055 (WP_100276816.1, 356 aa), Ga0123461_RS06215 (WP_157819258.1, 517 aa)
- MurG, UDP-N-acetylglucosamine:LPS N-acetylglucosamine transferase (COG0707; EC 2.4.1.227): Ga0123461_RS02070 (WP_100276819.1, 369 aa)
- MurI, Glutamate racemase (COG0796; EC 5.1.1.3): Ga0123461_RS07870 (WP_100277830.1, 261 aa)
- DdlA, D-alanine-D-alanine ligase (COG1181; EC 6.3.2.4): Ga0123461_RS02085 (WP_232710297.1, 306 aa)
- Alr, Alanine racemase (COG0787; EC 5.1.1.1): Ga0123461_RS09325 (WP_100278091.1, 355 aa)
